Organism: Cucumis sativus
Source: MapMan bin assignment (MapMan store resource 536)

Genes assigned to this bin (18):
csav3_4g037990, csav3_ung082620, csav3_2g020860, csav3_ung096720, csav3_ung136030, csav3_ung081620, csav3_ung175360, csav3_ung038200, csav3_ung042220, csav3_ung073590, csav3_2g021160, csav3_ung185410, csav3_ung219500, csav3_ung202600, csav3_ung044270, csav3_ung077600, csav3_ung134030, csav3_ung009110

MapMan bin: RNA processing > pre-RNA splicing > U12-type-intron-specific minor spliceosome > U11/U12 small nuclear ribonucleoprotein particle (snRNP) > RNA chaperone (U11/U12-31K)
Identifier: 16.1.2.2.3
Parent bin: RNA processing > pre-RNA splicing > U12-type-intron-specific minor spliceosome > U11/U12 small nuclear ribonucleoprotein particle (snRNP)
